WALNUT_00013489 targets (part 2 of 3)
Juglans regia, PlantRegMap

Method: promoter scan with the factor's binding motif, no further support

Genes with the motif in their promoter, continued:
WALNUT_00010337, WALNUT_00010361, WALNUT_00010379, WALNUT_00010381, WALNUT_00010408, WALNUT_00010411, WALNUT_00010412, WALNUT_00010426, WALNUT_00010428, WALNUT_00010441, WALNUT_00010443, WALNUT_00010447, WALNUT_00010449, WALNUT_00010462, WALNUT_00010467, WALNUT_00010468, WALNUT_00010481, WALNUT_00010492, WALNUT_00010502, WALNUT_00010503, WALNUT_00010504, WALNUT_00010517, WALNUT_00010523, WALNUT_00010524, WALNUT_00010537,
WALNUT_00010554, WALNUT_00010570, WALNUT_00010574, WALNUT_00010582, WALNUT_00010584, WALNUT_00010588, WALNUT_00010590, WALNUT_00010591, WALNUT_00010596, WALNUT_00010597, WALNUT_00010598, WALNUT_00010613, WALNUT_00010621, WALNUT_00010622, WALNUT_00010624, WALNUT_00010643, WALNUT_00010648, WALNUT_00010651, WALNUT_00010664, WALNUT_00010665, WALNUT_00010671, WALNUT_00010672, WALNUT_00010681, WALNUT_00010682, WALNUT_00010683,
WALNUT_00010688, WALNUT_00010710, WALNUT_00010713, WALNUT_00010719, WALNUT_00010726, WALNUT_00010735, WALNUT_00010752, WALNUT_00010764, WALNUT_00010770, WALNUT_00010781, WALNUT_00010788, WALNUT_00010796, WALNUT_00010806, WALNUT_00010809, WALNUT_00010815, WALNUT_00010816, WALNUT_00010819, WALNUT_00010822, WALNUT_00010823, WALNUT_00010825, WALNUT_00010834, WALNUT_00010841, WALNUT_00010876, WALNUT_00010877, WALNUT_00010882,
WALNUT_00010886, WALNUT_00010895, WALNUT_00010901, WALNUT_00010905, WALNUT_00010909, WALNUT_00010912, WALNUT_00010916, WALNUT_00010925, WALNUT_00010926, WALNUT_00010930, WALNUT_00010932, WALNUT_00010938, WALNUT_00010947, WALNUT_00010958, WALNUT_00010962, WALNUT_00010971, WALNUT_00010972, WALNUT_00010979, WALNUT_00010988, WALNUT_00010991, WALNUT_00011011, WALNUT_00011013, WALNUT_00011017, WALNUT_00011050, WALNUT_00011061,
WALNUT_00011067, WALNUT_00011088, WALNUT_00011104, WALNUT_00011105, WALNUT_00011112, WALNUT_00011119, WALNUT_00011137, WALNUT_00011143, WALNUT_00011173, WALNUT_00011183, WALNUT_00011184, WALNUT_00011194, WALNUT_00011198, WALNUT_00011204, WALNUT_00011216, WALNUT_00011222, WALNUT_00011226, WALNUT_00011228, WALNUT_00011233, WALNUT_00011259, WALNUT_00011261, WALNUT_00011264, WALNUT_00011283, WALNUT_00011286, WALNUT_00011287,
WALNUT_00011294, WALNUT_00011295, WALNUT_00011296, WALNUT_00011304, WALNUT_00011317, WALNUT_00011319, WALNUT_00011321, WALNUT_00011327, WALNUT_00011328, WALNUT_00011335, WALNUT_00011336, WALNUT_00011341, WALNUT_00011345, WALNUT_00011346, WALNUT_00011347, WALNUT_00011361, WALNUT_00011370, WALNUT_00011375, WALNUT_00011383, WALNUT_00011387, WALNUT_00011391, WALNUT_00011401, WALNUT_00011406, WALNUT_00011416, WALNUT_00011419,
WALNUT_00011448, WALNUT_00011449, WALNUT_00011451, WALNUT_00011459, WALNUT_00011465, WALNUT_00011484, WALNUT_00011486, WALNUT_00011504, WALNUT_00011510, WALNUT_00011522, WALNUT_00011523, WALNUT_00011528, WALNUT_00011536, WALNUT_00011542, WALNUT_00011545, WALNUT_00011546, WALNUT_00011547, WALNUT_00011558, WALNUT_00011560, WALNUT_00011563, WALNUT_00011566, WALNUT_00011568, WALNUT_00011574, WALNUT_00011575, WALNUT_00011576,
WALNUT_00011580, WALNUT_00011583, WALNUT_00011590, WALNUT_00011596, WALNUT_00011598, WALNUT_00011624, WALNUT_00011631, WALNUT_00011633, WALNUT_00011646, WALNUT_00011650, WALNUT_00011661, WALNUT_00011662, WALNUT_00011664, WALNUT_00011670, WALNUT_00011671, WALNUT_00011683, WALNUT_00011684, WALNUT_00011689, WALNUT_00011692, WALNUT_00011693, WALNUT_00011699, WALNUT_00011701, WALNUT_00011715, WALNUT_00011725, WALNUT_00011733,
WALNUT_00011737, WALNUT_00011745, WALNUT_00011753, WALNUT_00011760, WALNUT_00011767, WALNUT_00011780, WALNUT_00011788, WALNUT_00011790, WALNUT_00011791, WALNUT_00011805, WALNUT_00011812, WALNUT_00011813, WALNUT_00011818, WALNUT_00011820, WALNUT_00011828, WALNUT_00011834, WALNUT_00011835, WALNUT_00011845, WALNUT_00011847, WALNUT_00011848, WALNUT_00011866, WALNUT_00011878, WALNUT_00011879, WALNUT_00011886, WALNUT_00011887,
WALNUT_00011890, WALNUT_00011892, WALNUT_00011894, WALNUT_00011901, WALNUT_00011917, WALNUT_00011928, WALNUT_00011938, WALNUT_00011942, WALNUT_00011956, WALNUT_00011960, WALNUT_00011967, WALNUT_00011970, WALNUT_00011973, WALNUT_00011976, WALNUT_00011980, WALNUT_00011981, WALNUT_00011995, WALNUT_00012007, WALNUT_00012013, WALNUT_00012020, WALNUT_00012034, WALNUT_00012036, WALNUT_00012040, WALNUT_00012041, WALNUT_00012042,
WALNUT_00012051, WALNUT_00012063, WALNUT_00012064, WALNUT_00012072, WALNUT_00012082, WALNUT_00012085, WALNUT_00012086, WALNUT_00012089, WALNUT_00012095, WALNUT_00012099, WALNUT_00012102, WALNUT_00012105, WALNUT_00012111, WALNUT_00012136, WALNUT_00012138, WALNUT_00012139, WALNUT_00012177, WALNUT_00012189, WALNUT_00012202, WALNUT_00012210, WALNUT_00012218, WALNUT_00012225, WALNUT_00012226, WALNUT_00012232, WALNUT_00012237,
WALNUT_00012255, WALNUT_00012259, WALNUT_00012268, WALNUT_00012281, WALNUT_00012285, WALNUT_00012289, WALNUT_00012294, WALNUT_00012298, WALNUT_00012303, WALNUT_00012305, WALNUT_00012311, WALNUT_00012327, WALNUT_00012332, WALNUT_00012337, WALNUT_00012339, WALNUT_00012352, WALNUT_00012362, WALNUT_00012368, WALNUT_00012373, WALNUT_00012374, WALNUT_00012381, WALNUT_00012382, WALNUT_00012384, WALNUT_00012398, WALNUT_00012406,
WALNUT_00012408, WALNUT_00012410, WALNUT_00012421, WALNUT_00012425, WALNUT_00012436, WALNUT_00012437, WALNUT_00012438, WALNUT_00012455, WALNUT_00012456, WALNUT_00012467, WALNUT_00012471, WALNUT_00012481, WALNUT_00012485, WALNUT_00012497, WALNUT_00012514, WALNUT_00012521, WALNUT_00012532, WALNUT_00012543, WALNUT_00012549, WALNUT_00012555, WALNUT_00012556, WALNUT_00012570, WALNUT_00012571, WALNUT_00012576, WALNUT_00012584,
WALNUT_00012587, WALNUT_00012588, WALNUT_00012594, WALNUT_00012595, WALNUT_00012610, WALNUT_00012625, WALNUT_00012629, WALNUT_00012631, WALNUT_00012635, WALNUT_00012637, WALNUT_00012646, WALNUT_00012649, WALNUT_00012655, WALNUT_00012661, WALNUT_00012663, WALNUT_00012665, WALNUT_00012677, WALNUT_00012685, WALNUT_00012687, WALNUT_00012688, WALNUT_00012690, WALNUT_00012691, WALNUT_00012696, WALNUT_00012731, WALNUT_00012746,
WALNUT_00012747, WALNUT_00012765, WALNUT_00012771, WALNUT_00012780, WALNUT_00012788, WALNUT_00012790, WALNUT_00012793, WALNUT_00012795, WALNUT_00012808, WALNUT_00012809, WALNUT_00012812, WALNUT_00012824, WALNUT_00012826, WALNUT_00012828, WALNUT_00012830, WALNUT_00012845, WALNUT_00012847, WALNUT_00012850, WALNUT_00012851, WALNUT_00012868, WALNUT_00012880, WALNUT_00012881, WALNUT_00012885, WALNUT_00012888, WALNUT_00012889,
WALNUT_00012895, WALNUT_00012898, WALNUT_00012911, WALNUT_00012921, WALNUT_00012928, WALNUT_00012934, WALNUT_00012935, WALNUT_00012939, WALNUT_00012960, WALNUT_00012961, WALNUT_00012964, WALNUT_00012967, WALNUT_00012968, WALNUT_00012976, WALNUT_00012981, WALNUT_00012989, WALNUT_00012993, WALNUT_00013002, WALNUT_00013024, WALNUT_00013028, WALNUT_00013031, WALNUT_00013038, WALNUT_00013040, WALNUT_00013047, WALNUT_00013062,
WALNUT_00013065, WALNUT_00013071, WALNUT_00013073, WALNUT_00013080, WALNUT_00013091, WALNUT_00013092, WALNUT_00013103, WALNUT_00013111, WALNUT_00013112, WALNUT_00013124, WALNUT_00013145, WALNUT_00013157, WALNUT_00013161, WALNUT_00013167, WALNUT_00013185, WALNUT_00013190, WALNUT_00013193, WALNUT_00013194, WALNUT_00013208, WALNUT_00013209, WALNUT_00013232, WALNUT_00013273, WALNUT_00013276, WALNUT_00013282, WALNUT_00013295,
WALNUT_00013305, WALNUT_00013307, WALNUT_00013311, WALNUT_00013325, WALNUT_00013331, WALNUT_00013332, WALNUT_00013344, WALNUT_00013358, WALNUT_00013361, WALNUT_00013370, WALNUT_00013383, WALNUT_00013394, WALNUT_00013397, WALNUT_00013408, WALNUT_00013412, WALNUT_00013435, WALNUT_00013442, WALNUT_00013444, WALNUT_00013458, WALNUT_00013464, WALNUT_00013478, WALNUT_00013482, WALNUT_00013489, WALNUT_00013500, WALNUT_00013501,
WALNUT_00013508, WALNUT_00013514, WALNUT_00013515, WALNUT_00013516, WALNUT_00013518, WALNUT_00013523, WALNUT_00013524, WALNUT_00013531, WALNUT_00013545, WALNUT_00013546, WALNUT_00013551, WALNUT_00013556, WALNUT_00013561, WALNUT_00013562, WALNUT_00013565, WALNUT_00013582, WALNUT_00013591, WALNUT_00013595, WALNUT_00013598, WALNUT_00013604, WALNUT_00013614, WALNUT_00013617, WALNUT_00013626, WALNUT_00013627, WALNUT_00013659,
WALNUT_00013665, WALNUT_00013673, WALNUT_00013681, WALNUT_00013682, WALNUT_00013685, WALNUT_00013686, WALNUT_00013688, WALNUT_00013689, WALNUT_00013696, WALNUT_00013701, WALNUT_00013704, WALNUT_00013722, WALNUT_00013723, WALNUT_00013727, WALNUT_00013731, WALNUT_00013733, WALNUT_00013739, WALNUT_00013742, WALNUT_00013751, WALNUT_00013753, WALNUT_00013757, WALNUT_00013759, WALNUT_00013771, WALNUT_00013773, WALNUT_00013775,
WALNUT_00013783, WALNUT_00013791, WALNUT_00013808, WALNUT_00013811, WALNUT_00013826, WALNUT_00013831, WALNUT_00013838, WALNUT_00013842, WALNUT_00013844, WALNUT_00013845, WALNUT_00013851, WALNUT_00013861, WALNUT_00013865, WALNUT_00013873, WALNUT_00013875, WALNUT_00013892, WALNUT_00013893, WALNUT_00013900, WALNUT_00013908, WALNUT_00013919, WALNUT_00013923, WALNUT_00013947, WALNUT_00013963, WALNUT_00013974, WALNUT_00013975,
WALNUT_00013976, WALNUT_00013981, WALNUT_00013992, WALNUT_00014019, WALNUT_00014024, WALNUT_00014028, WALNUT_00014030, WALNUT_00014031, WALNUT_00014033, WALNUT_00014037, WALNUT_00014039, WALNUT_00014044, WALNUT_00014050, WALNUT_00014053, WALNUT_00014070, WALNUT_00014072, WALNUT_00014073, WALNUT_00014076, WALNUT_00014077, WALNUT_00014085, WALNUT_00014087, WALNUT_00014090, WALNUT_00014091, WALNUT_00014119, WALNUT_00014122,
WALNUT_00014131, WALNUT_00014139, WALNUT_00014142, WALNUT_00014149, WALNUT_00014154, WALNUT_00014156, WALNUT_00014166, WALNUT_00014169, WALNUT_00014192, WALNUT_00014209, WALNUT_00014213, WALNUT_00014234, WALNUT_00014243, WALNUT_00014251, WALNUT_00014252, WALNUT_00014256, WALNUT_00014265, WALNUT_00014279, WALNUT_00014281, WALNUT_00014284, WALNUT_00014295, WALNUT_00014310, WALNUT_00014325, WALNUT_00014340, WALNUT_00014344,
WALNUT_00014368, WALNUT_00014374, WALNUT_00014381, WALNUT_00014385, WALNUT_00014395, WALNUT_00014397, WALNUT_00014402, WALNUT_00014404, WALNUT_00014412, WALNUT_00014415, WALNUT_00014430, WALNUT_00014433, WALNUT_00014436, WALNUT_00014437, WALNUT_00014447, WALNUT_00014457, WALNUT_00014458, WALNUT_00014464, WALNUT_00014474, WALNUT_00014475, WALNUT_00014479, WALNUT_00014481, WALNUT_00014494, WALNUT_00014501, WALNUT_00014504,
WALNUT_00014506, WALNUT_00014509, WALNUT_00014510, WALNUT_00014512, WALNUT_00014515, WALNUT_00014525, WALNUT_00014533, WALNUT_00014535, WALNUT_00014539, WALNUT_00014555, WALNUT_00014562, WALNUT_00014565, WALNUT_00014566, WALNUT_00014569, WALNUT_00014571, WALNUT_00014587, WALNUT_00014592, WALNUT_00014598, WALNUT_00014609, WALNUT_00014613, WALNUT_00014618, WALNUT_00014630, WALNUT_00014635, WALNUT_00014636, WALNUT_00014643,
WALNUT_00014644, WALNUT_00014646, WALNUT_00014652, WALNUT_00014653, WALNUT_00014657, WALNUT_00014665, WALNUT_00014668, WALNUT_00014675, WALNUT_00014676, WALNUT_00014689, WALNUT_00014691, WALNUT_00014692, WALNUT_00014705, WALNUT_00014712, WALNUT_00014713, WALNUT_00014730, WALNUT_00014732, WALNUT_00014735, WALNUT_00014739, WALNUT_00014743, WALNUT_00014752, WALNUT_00014755, WALNUT_00014758, WALNUT_00014763, WALNUT_00014767,
WALNUT_00014775, WALNUT_00014784, WALNUT_00014791, WALNUT_00014793, WALNUT_00014797, WALNUT_00014798, WALNUT_00014801, WALNUT_00014804, WALNUT_00014807, WALNUT_00014814, WALNUT_00014818, WALNUT_00014819, WALNUT_00014823, WALNUT_00014839, WALNUT_00014840, WALNUT_00014843, WALNUT_00014848, WALNUT_00014850, WALNUT_00014853, WALNUT_00014860, WALNUT_00014862, WALNUT_00014863, WALNUT_00014865, WALNUT_00014877, WALNUT_00014892,
WALNUT_00014898, WALNUT_00014904, WALNUT_00014906, WALNUT_00014910, WALNUT_00014912, WALNUT_00014916, WALNUT_00014929, WALNUT_00014966, WALNUT_00015000, WALNUT_00015006, WALNUT_00015007, WALNUT_00015010, WALNUT_00015019, WALNUT_00015021, WALNUT_00015024, WALNUT_00015026, WALNUT_00015033, WALNUT_00015034, WALNUT_00015042, WALNUT_00015049, WALNUT_00015052, WALNUT_00015053, WALNUT_00015055, WALNUT_00015062, WALNUT_00015067,
WALNUT_00015076, WALNUT_00015077, WALNUT_00015079, WALNUT_00015081, WALNUT_00015093, WALNUT_00015098, WALNUT_00015100, WALNUT_00015103, WALNUT_00015110, WALNUT_00015111, WALNUT_00015113, WALNUT_00015139, WALNUT_00015152, WALNUT_00015153, WALNUT_00015156, WALNUT_00015174, WALNUT_00015192, WALNUT_00015197, WALNUT_00015198, WALNUT_00015211, WALNUT_00015219, WALNUT_00015222, WALNUT_00015229, WALNUT_00015231, WALNUT_00015232,
WALNUT_00015258, WALNUT_00015259, WALNUT_00015261, WALNUT_00015262, WALNUT_00015265, WALNUT_00015278, WALNUT_00015280, WALNUT_00015291, WALNUT_00015298, WALNUT_00015305, WALNUT_00015306, WALNUT_00015307, WALNUT_00015320, WALNUT_00015324, WALNUT_00015328, WALNUT_00015334, WALNUT_00015336, WALNUT_00015354, WALNUT_00015358, WALNUT_00015384, WALNUT_00015386, WALNUT_00015393, WALNUT_00015395, WALNUT_00015398, WALNUT_00015407,
WALNUT_00015411, WALNUT_00015424, WALNUT_00015425, WALNUT_00015432, WALNUT_00015436, WALNUT_00015441, WALNUT_00015446, WALNUT_00015450, WALNUT_00015451, WALNUT_00015457, WALNUT_00015458, WALNUT_00015476, WALNUT_00015486, WALNUT_00015489, WALNUT_00015491, WALNUT_00015495, WALNUT_00015499, WALNUT_00015504, WALNUT_00015515, WALNUT_00015525, WALNUT_00015528, WALNUT_00015532, WALNUT_00015537, WALNUT_00015547, WALNUT_00015568,
WALNUT_00015569, WALNUT_00015570, WALNUT_00015588, WALNUT_00015617, WALNUT_00015621, WALNUT_00015624, WALNUT_00015633, WALNUT_00015634, WALNUT_00015635, WALNUT_00015636, WALNUT_00015641, WALNUT_00015643, WALNUT_00015657, WALNUT_00015669, WALNUT_00015671, WALNUT_00015689, WALNUT_00015701, WALNUT_00015704, WALNUT_00015723, WALNUT_00015729, WALNUT_00015733, WALNUT_00015737, WALNUT_00015741, WALNUT_00015744, WALNUT_00015746,
WALNUT_00015747, WALNUT_00015753, WALNUT_00015762, WALNUT_00015768, WALNUT_00015782, WALNUT_00015783, WALNUT_00015811, WALNUT_00015813, WALNUT_00015821, WALNUT_00015847, WALNUT_00015856, WALNUT_00015865, WALNUT_00015868, WALNUT_00015869, WALNUT_00015872, WALNUT_00015884, WALNUT_00015885, WALNUT_00015894, WALNUT_00015899, WALNUT_00015917, WALNUT_00015924, WALNUT_00015938, WALNUT_00015954, WALNUT_00015960, WALNUT_00015963,
WALNUT_00015964, WALNUT_00015965, WALNUT_00015970, WALNUT_00015971, WALNUT_00015973, WALNUT_00015994, WALNUT_00015996, WALNUT_00016002, WALNUT_00016007, WALNUT_00016017, WALNUT_00016019, WALNUT_00016020, WALNUT_00016022, WALNUT_00016030, WALNUT_00016034, WALNUT_00016052, WALNUT_00016058, WALNUT_00016068, WALNUT_00016086, WALNUT_00016089, WALNUT_00016104, WALNUT_00016105, WALNUT_00016110, WALNUT_00016123, WALNUT_00016135,
WALNUT_00016136, WALNUT_00016151, WALNUT_00016166, WALNUT_00016173, WALNUT_00016179, WALNUT_00016205, WALNUT_00016207, WALNUT_00016216, WALNUT_00016221, WALNUT_00016223, WALNUT_00016224, WALNUT_00016234, WALNUT_00016241, WALNUT_00016245, WALNUT_00016247, WALNUT_00016260, WALNUT_00016265, WALNUT_00016268, WALNUT_00016308, WALNUT_00016314, WALNUT_00016317, WALNUT_00016329, WALNUT_00016338, WALNUT_00016350, WALNUT_00016352,
WALNUT_00016353, WALNUT_00016357, WALNUT_00016358, WALNUT_00016360, WALNUT_00016361, WALNUT_00016377, WALNUT_00016380, WALNUT_00016382, WALNUT_00016387, WALNUT_00016393, WALNUT_00016427, WALNUT_00016439, WALNUT_00016443, WALNUT_00016448, WALNUT_00016451, WALNUT_00016477, WALNUT_00016478, WALNUT_00016479, WALNUT_00016487, WALNUT_00016498, WALNUT_00016504, WALNUT_00016505, WALNUT_00016512, WALNUT_00016513, WALNUT_00016517,
WALNUT_00016524, WALNUT_00016529, WALNUT_00016533, WALNUT_00016534, WALNUT_00016539, WALNUT_00016553, WALNUT_00016562, WALNUT_00016564, WALNUT_00016575, WALNUT_00016577, WALNUT_00016584, WALNUT_00016585, WALNUT_00016611, WALNUT_00016618, WALNUT_00016624, WALNUT_00016625, WALNUT_00016630, WALNUT_00016642, WALNUT_00016643, WALNUT_00016652, WALNUT_00016655, WALNUT_00016664, WALNUT_00016667, WALNUT_00016671, WALNUT_00016673,
WALNUT_00016680, WALNUT_00016686, WALNUT_00016705, WALNUT_00016723, WALNUT_00016725, WALNUT_00016753, WALNUT_00016755, WALNUT_00016758, WALNUT_00016764, WALNUT_00016788, WALNUT_00016799, WALNUT_00016808, WALNUT_00016812, WALNUT_00016813, WALNUT_00016824, WALNUT_00016827, WALNUT_00016839, WALNUT_00016844, WALNUT_00016856, WALNUT_00016871, WALNUT_00016886, WALNUT_00016894, WALNUT_00016904, WALNUT_00016911, WALNUT_00016939,
WALNUT_00016946, WALNUT_00016966, WALNUT_00016967, WALNUT_00016982, WALNUT_00016983, WALNUT_00016987, WALNUT_00016991, WALNUT_00016999, WALNUT_00017019, WALNUT_00017038, WALNUT_00017066, WALNUT_00017071, WALNUT_00017075, WALNUT_00017084, WALNUT_00017086, WALNUT_00017088, WALNUT_00017098, WALNUT_00017105, WALNUT_00017111, WALNUT_00017122, WALNUT_00017126, WALNUT_00017129, WALNUT_00017133, WALNUT_00017135, WALNUT_00017143,
WALNUT_00017146, WALNUT_00017147, WALNUT_00017159, WALNUT_00017163, WALNUT_00017168, WALNUT_00017169, WALNUT_00017171, WALNUT_00017181, WALNUT_00017194, WALNUT_00017199, WALNUT_00017200, WALNUT_00017204, WALNUT_00017211, WALNUT_00017221, WALNUT_00017222, WALNUT_00017230, WALNUT_00017234, WALNUT_00017245, WALNUT_00017248, WALNUT_00017251, WALNUT_00017252, WALNUT_00017261, WALNUT_00017267, WALNUT_00017268, WALNUT_00017269,
WALNUT_00017271, WALNUT_00017288, WALNUT_00017292, WALNUT_00017297, WALNUT_00017300, WALNUT_00017306, WALNUT_00017315, WALNUT_00017316, WALNUT_00017320, WALNUT_00017338, WALNUT_00017342, WALNUT_00017363, WALNUT_00017364, WALNUT_00017367, WALNUT_00017374, WALNUT_00017382, WALNUT_00017396, WALNUT_00017399, WALNUT_00017411, WALNUT_00017412, WALNUT_00017420, WALNUT_00017421, WALNUT_00017433, WALNUT_00017438, WALNUT_00017464,
WALNUT_00017469, WALNUT_00017473, WALNUT_00017474, WALNUT_00017475, WALNUT_00017480, WALNUT_00017484, WALNUT_00017485, WALNUT_00017507, WALNUT_00017509, WALNUT_00017510, WALNUT_00017517, WALNUT_00017529, WALNUT_00017536, WALNUT_00017541, WALNUT_00017543, WALNUT_00017547, WALNUT_00017548, WALNUT_00017558, WALNUT_00017559, WALNUT_00017562, WALNUT_00017567, WALNUT_00017581, WALNUT_00017582, WALNUT_00017583, WALNUT_00017593,
WALNUT_00017597, WALNUT_00017598, WALNUT_00017608, WALNUT_00017615, WALNUT_00017630, WALNUT_00017631, WALNUT_00017633, WALNUT_00017644, WALNUT_00017652, WALNUT_00017658, WALNUT_00017678, WALNUT_00017681, WALNUT_00017685, WALNUT_00017700, WALNUT_00017718, WALNUT_00017737, WALNUT_00017751, WALNUT_00017761, WALNUT_00017766, WALNUT_00017767, WALNUT_00017777, WALNUT_00017778, WALNUT_00017790, WALNUT_00017792, WALNUT_00017807,
WALNUT_00017816, WALNUT_00017829, WALNUT_00017835, WALNUT_00017838, WALNUT_00017840, WALNUT_00017843, WALNUT_00017851, WALNUT_00017852, WALNUT_00017866, WALNUT_00017875, WALNUT_00017879, WALNUT_00017882, WALNUT_00017883, WALNUT_00017890, WALNUT_00017894, WALNUT_00017899, WALNUT_00017902, WALNUT_00017930, WALNUT_00017931, WALNUT_00017932, WALNUT_00017952, WALNUT_00017959, WALNUT_00017971, WALNUT_00017976, WALNUT_00017984,
WALNUT_00017985, WALNUT_00017998, WALNUT_00018009, WALNUT_00018013, WALNUT_00018014, WALNUT_00018037, WALNUT_00018038, WALNUT_00018043, WALNUT_00018044, WALNUT_00018045, WALNUT_00018046, WALNUT_00018050, WALNUT_00018067, WALNUT_00018068, WALNUT_00018073, WALNUT_00018081, WALNUT_00018101, WALNUT_00018102, WALNUT_00018105, WALNUT_00018107, WALNUT_00018113, WALNUT_00018125, WALNUT_00018133, WALNUT_00018142, WALNUT_00018143,
WALNUT_00018147, WALNUT_00018161, WALNUT_00018163, WALNUT_00018164, WALNUT_00018179, WALNUT_00018191, WALNUT_00018201, WALNUT_00018203, WALNUT_00018222, WALNUT_00018224, WALNUT_00018228, WALNUT_00018231, WALNUT_00018241, WALNUT_00018243, WALNUT_00018246, WALNUT_00018247, WALNUT_00018264, WALNUT_00018268, WALNUT_00018273, WALNUT_00018283, WALNUT_00018286, WALNUT_00018289, WALNUT_00018297, WALNUT_00018312, WALNUT_00018325,
WALNUT_00018331, WALNUT_00018332, WALNUT_00018334, WALNUT_00018335, WALNUT_00018338, WALNUT_00018342, WALNUT_00018349, WALNUT_00018356, WALNUT_00018371, WALNUT_00018372, WALNUT_00018377, WALNUT_00018381, WALNUT_00018385, WALNUT_00018418, WALNUT_00018431, WALNUT_00018446, WALNUT_00018459, WALNUT_00018462, WALNUT_00018469, WALNUT_00018472, WALNUT_00018477, WALNUT_00018481, WALNUT_00018486, WALNUT_00018487, WALNUT_00018489,
WALNUT_00018490, WALNUT_00018493, WALNUT_00018515, WALNUT_00018523, WALNUT_00018525, WALNUT_00018526, WALNUT_00018536, WALNUT_00018540, WALNUT_00018541, WALNUT_00018544, WALNUT_00018552, WALNUT_00018563, WALNUT_00018568, WALNUT_00018573, WALNUT_00018578, WALNUT_00018587, WALNUT_00018589, WALNUT_00018592, WALNUT_00018593, WALNUT_00018599, WALNUT_00018615, WALNUT_00018633, WALNUT_00018660, WALNUT_00018661, WALNUT_00018666,
WALNUT_00018685, WALNUT_00018716, WALNUT_00018718, WALNUT_00018735, WALNUT_00018738, WALNUT_00018743, WALNUT_00018750, WALNUT_00018753, WALNUT_00018782, WALNUT_00018793, WALNUT_00018795, WALNUT_00018797, WALNUT_00018798, WALNUT_00018828, WALNUT_00018841, WALNUT_00018848, WALNUT_00018854, WALNUT_00018861, WALNUT_00018865, WALNUT_00018869, WALNUT_00018870, WALNUT_00018879, WALNUT_00018885, WALNUT_00018889, WALNUT_00018891,
WALNUT_00018892, WALNUT_00018895, WALNUT_00018898, WALNUT_00018899, WALNUT_00018903, WALNUT_00018904, WALNUT_00018907, WALNUT_00018917, WALNUT_00018930, WALNUT_00018932, WALNUT_00018947, WALNUT_00018959, WALNUT_00018960, WALNUT_00018964, WALNUT_00018970, WALNUT_00018976, WALNUT_00018978, WALNUT_00018979, WALNUT_00018982, WALNUT_00018984, WALNUT_00018993, WALNUT_00019001, WALNUT_00019004, WALNUT_00019007, WALNUT_00019008,
WALNUT_00019009, WALNUT_00019029, WALNUT_00019030, WALNUT_00019031, WALNUT_00019040, WALNUT_00019042, WALNUT_00019055, WALNUT_00019058, WALNUT_00019062, WALNUT_00019065, WALNUT_00019066, WALNUT_00019068, WALNUT_00019071, WALNUT_00019082, WALNUT_00019097, WALNUT_00019104, WALNUT_00019119, WALNUT_00019121, WALNUT_00019123, WALNUT_00019140, WALNUT_00019151, WALNUT_00019175, WALNUT_00019176, WALNUT_00019181, WALNUT_00019183,
WALNUT_00019187, WALNUT_00019191, WALNUT_00019197, WALNUT_00019205, WALNUT_00019219, WALNUT_00019220, WALNUT_00019230, WALNUT_00019240, WALNUT_00019243, WALNUT_00019248, WALNUT_00019256, WALNUT_00019266, WALNUT_00019268, WALNUT_00019269, WALNUT_00019275, WALNUT_00019276, WALNUT_00019293, WALNUT_00019302, WALNUT_00019306, WALNUT_00019307, WALNUT_00019319, WALNUT_00019338, WALNUT_00019346, WALNUT_00019348, WALNUT_00019354,
WALNUT_00019366, WALNUT_00019371, WALNUT_00019406, WALNUT_00019407, WALNUT_00019413, WALNUT_00019423, WALNUT_00019424, WALNUT_00019425, WALNUT_00019430, WALNUT_00019432, WALNUT_00019442, WALNUT_00019444, WALNUT_00019450, WALNUT_00019455, WALNUT_00019465, WALNUT_00019475, WALNUT_00019481, WALNUT_00019482, WALNUT_00019483, WALNUT_00019484, WALNUT_00019494, WALNUT_00019499, WALNUT_00019500, WALNUT_00019502, WALNUT_00019510,
WALNUT_00019515, WALNUT_00019519, WALNUT_00019527, WALNUT_00019545, WALNUT_00019547, WALNUT_00019568, WALNUT_00019570, WALNUT_00019571, WALNUT_00019572, WALNUT_00019593, WALNUT_00019594, WALNUT_00019596, WALNUT_00019605, WALNUT_00019635, WALNUT_00019639, WALNUT_00019644, WALNUT_00019648, WALNUT_00019664, WALNUT_00019675, WALNUT_00019678, WALNUT_00019682, WALNUT_00019689, WALNUT_00019694, WALNUT_00019695, WALNUT_00019696,
WALNUT_00019703, WALNUT_00019712, WALNUT_00019713, WALNUT_00019715, WALNUT_00019722, WALNUT_00019724, WALNUT_00019734, WALNUT_00019743, WALNUT_00019763, WALNUT_00019764, WALNUT_00019769, WALNUT_00019778, WALNUT_00019780, WALNUT_00019784, WALNUT_00019808, WALNUT_00019810, WALNUT_00019813, WALNUT_00019827, WALNUT_00019859, WALNUT_00019867, WALNUT_00019873, WALNUT_00019876, WALNUT_00019882, WALNUT_00019902, WALNUT_00019913,
WALNUT_00019923, WALNUT_00019938, WALNUT_00019940, WALNUT_00019961, WALNUT_00019963, WALNUT_00019964, WALNUT_00019965, WALNUT_00019991, WALNUT_00019995, WALNUT_00019997, WALNUT_00020000, WALNUT_00020019, WALNUT_00020023, WALNUT_00020027, WALNUT_00020039, WALNUT_00020045, WALNUT_00020052, WALNUT_00020053, WALNUT_00020062, WALNUT_00020076, WALNUT_00020084, WALNUT_00020087, WALNUT_00020112, WALNUT_00020140, WALNUT_00020145,
WALNUT_00020152, WALNUT_00020167, WALNUT_00020168, WALNUT_00020178, WALNUT_00020179, WALNUT_00020181, WALNUT_00020189, WALNUT_00020191, WALNUT_00020198, WALNUT_00020200, WALNUT_00020204, WALNUT_00020214, WALNUT_00020215, WALNUT_00020222, WALNUT_00020226, WALNUT_00020229, WALNUT_00020236, WALNUT_00020237, WALNUT_00020245, WALNUT_00020246, WALNUT_00020252, WALNUT_00020253, WALNUT_00020254, WALNUT_00020256, WALNUT_00020268,
WALNUT_00020274, WALNUT_00020284, WALNUT_00020300, WALNUT_00020303, WALNUT_00020307, WALNUT_00020310, WALNUT_00020314, WALNUT_00020320, WALNUT_00020330, WALNUT_00020334, WALNUT_00020335, WALNUT_00020349, WALNUT_00020353, WALNUT_00020354, WALNUT_00020355, WALNUT_00020356, WALNUT_00020357, WALNUT_00020361, WALNUT_00020366, WALNUT_00020367, WALNUT_00020371, WALNUT_00020382, WALNUT_00020392, WALNUT_00020397, WALNUT_00020400,
WALNUT_00020404, WALNUT_00020407, WALNUT_00020412, WALNUT_00020424, WALNUT_00020425, WALNUT_00020437, WALNUT_00020450, WALNUT_00020454, WALNUT_00020464, WALNUT_00020474, WALNUT_00020477, WALNUT_00020486, WALNUT_00020493, WALNUT_00020506, WALNUT_00020509, WALNUT_00020527, WALNUT_00020537, WALNUT_00020549, WALNUT_00020551, WALNUT_00020561, WALNUT_00020571, WALNUT_00020575, WALNUT_00020592, WALNUT_00020593, WALNUT_00020602
